5-phospho-alpha-D-ribose 1-diphosphate biosynthesis in Tichodroma muraria

Class: Metabolic intermediate biosynthesis. Proteins placed by automatic annotation (unreviewed entries).

Sub-pathway: 5-phospho-alpha-D-ribose 1-diphosphate from D-ribose 5-phosphate (route I)
Step 1 of 1: ribose-phosphate diphosphokinase (EC 2.7.6.1). Genes: Prs2 (TICMUR_R13093, A0A850ZHL5)
  D-ribose 5-phosphate + ATP = 5-phospho-alpha-D-ribose 1-diphosphate + AMP + H(+) [RHEA:15609]
